Inorganic Ion Transport and Metabolism in Dermatophilus congolensis DSM 44180 NBRC 105199
Subsystem of EMBL GEMs Dermatophilus congolensis DSM 44180 NBRC 105199, a genome-scale metabolic model of Dermatophilus congolensis DSM 44180 NBRC 105199. It holds 27 reactions and 17 genes.
The model file names no subsystems; reactions are grouped by the subsystem or pathway that their identifiers have in BiGG, VMH, KEGG or MetaCyc, so a group may be only a fragment of its pathway.

1. Calcium / sodium antiporter (1:1)
   Calcium [cytosol] + Sodium [periplasm] <=> Sodium [cytosol] + Calcium [periplasm]

2. Chloride transport out via proton antiport (2:1) (periplasm)
   H+ [cytosol] + 2 Chloride [periplasm] => 2 Chloride [cytosol] + H+ [periplasm]

3. Cobalt (Co+2) transport out via proton antiport (periplasm)
   Co2+ [cytosol] + H+ [periplasm] => H+ [cytosol] + Co2+ [periplasm]
   Genes: CKV89_RS08105 or WP_084441203.1

4. Glycosyl transferase
   Enterochelin + UDPglucose => H+ + UDP + Enterobactin monoglycosylated  (cytosol)

5. Glycosyl transferase
   UDPglucose + Enterobactin monoglycosylated => H+ + UDP + Salmochelin-S4  (cytosol)

6. FMNH2-dependent monooxygenase (methanesulfonate), EC 1.14.14.5
   Reduced FMN + Methanesulfonate + O2 => Formaldehyde + FMN + H+ + H2O + Sulfite  (cytosol)

7. FMNH2-dependent monooxygenase (ethanesulfonate)
   Ethanesulfonate + Reduced FMN + O2 => Acetaldehyde + FMN + H+ + H2O + Sulfite  (cytosol)

8. Enterochelin transport (secretion periplasm)
   Enterochelin [periplasm] + H+ [periplasm] => H+ [cytosol] + Enterochelin [extracellular space]

9. Potassium ABC transporter (periplasm), EC 3.6.3.12
   ATP [cytosol] + H2O [cytosol] + Potassium [periplasm] => ADP [cytosol] + H+ [cytosol] + Potassium [cytosol] + Phosphate [cytosol]
   Genes: kdpC and kdpA and kdpB

10. Potassium transport in via proton symport (periplasm)
   H+ [periplasm] + Potassium [periplasm] => H+ [cytosol] + Potassium [cytosol]
   Genes: CKV89_RS02940 or (CKV89_RS08965 and CKV89_RS01100)

11. Magnesium (+2) transport in via diffusion
   Magnesium [periplasm] => Magnesium [cytosol]

12. Sodium proton antiporter (H:NA is 2) (periplasm)
   Sodium [cytosol] + 2 H+ [periplasm] => 2 H+ [cytosol] + Sodium [periplasm]
   Genes: WP_084441153.1

13. Ammonia reversible transport (periplasm)
   Ammonium [periplasm] <=> Ammonium [cytosol]
   Genes: none (spontaneous)

14. Nickle (Ni+2) transport out via proton antiport (periplasm)
   Nickel [cytosol] + H+ [periplasm] => H+ [cytosol] + Nickel [periplasm]
   Genes: CKV89_RS08105 or WP_084441203.1

15. Nitrite transport in via proton symport, reversible (periplasm)
   H+ [periplasm] + Nitrite [periplasm] <=> H+ [cytosol] + Nitrite [cytosol]

16. Phosphate transport via ABC system (uptake, periplasm), EC 3.6.3.27
   ATP [cytosol] + H2O [cytosol] + Phosphate [periplasm] => ADP [cytosol] + H+ [cytosol] + 2 Phosphate [cytosol]
   Genes: pstB and pstC and WP_028327165.1 and pstA

17. Salmochelin S4 transport secretion periplasm
   H+ [periplasm] + Salmochelin-S4 [periplasm] => H+ [cytosol] + Salmochelin-S4 [extracellular space]

18. Sulfate transport in via proton symport (periplasm to cytoplasm)
   H+ [periplasm] + Sulfate [periplasm] => H+ [cytosol] + Sulfate [cytosol]

19. Thiosulfate transport via ABC system (periplasm), EC 3.6.3.25
   ATP [cytosol] + H2O [cytosol] + Thiosulfate [periplasm] => ADP [cytosol] + H+ [cytosol] + Phosphate [cytosol] + Thiosulfate [cytosol]

20. Cadmium (Cd+2) transport out via proton antiport (periplasm)
   Cadmium [cytosol] + H+ [periplasm] => H+ [cytosol] + Cadmium [periplasm]
   Genes: CKV89_RS08105 or WP_084441203.1

21. Cadmium (+2) transport in via permease (no H+)
   Cadmium [periplasm] => Cadmium [cytosol]

22. Iron (II) transport via ABC system (periplasm)
   ATP [cytosol] + H2O [cytosol] + Fe2+ [periplasm] => ADP [cytosol] + Fe2+ [cytosol] + H+ [cytosol] + Phosphate [cytosol]
   Genes: hflX

23. Iron (Fe+2) transport out via proton antiport (periplasm)
   Fe2+ [cytosol] + H+ [periplasm] => H+ [cytosol] + Fe2+ [periplasm]
   Genes: CKV89_RS08105

24. Manganese (Mn+2) transport out via proton antiport (periplasm)
   Mn2+ [cytosol] + H+ [periplasm] => H+ [cytosol] + Mn2+ [periplasm]
   Genes: CKV89_RS08105 or WP_084441203.1

25. Manganese Mn2 transport via ABC system periplasm, EC 3.6.3.35
   ATP [cytosol] + H2O [cytosol] + Mn2+ [periplasm] => ADP [cytosol] + H+ [cytosol] + Mn2+ [cytosol] + Phosphate [cytosol]
   Genes: CKV89_RS08470 and CKV89_RS01150 and WP_084441088.1

26. Zinc (Zn+2) transport out via proton antiport (periplasm)
   Zinc [cytosol] + H+ [periplasm] => H+ [cytosol] + Zinc [periplasm]
   Genes: CKV89_RS08105 or WP_084441203.1

27. Zinc (Zn+2) transport via ABC system (periplasm), EC 3.6.3.5
   ATP [cytosol] + H2O [cytosol] + Zinc [periplasm] => ADP [cytosol] + H+ [cytosol] + Phosphate [cytosol] + Zinc [cytosol]
   Genes: CKV89_RS08470 and CKV89_RS01150 and WP_084441088.1

Genes: CKV89_RS08105, WP_084441203.1, hflX, kdpC, kdpA, kdpB, CKV89_RS02940, CKV89_RS08965, CKV89_RS01100, CKV89_RS08470, CKV89_RS01150, WP_084441088.1, WP_084441153.1, pstB, pstC, WP_028327165.1, pstA